# LOC107424811 targets

Organism: Ziziphus jujuba
Source: PlantRegMap
Method: promoter scan with the factor's binding motif, no further support

Genes with the motif in their promoter (1412):
LOC107430076, LOC107427469, LOC107419730, LOC107419929, LOC107404826, LOC107417548, LOC107412573, LOC107428174, LOC107435515, LOC107412245, LOC107403556, LOC107423173, LOC107424796, LOC107422240, LOC107422795, LOC107413125, LOC107435802, LOC107424545, LOC107413881, LOC107415706, LOC107411342, LOC107430602, LOC107422806, LOC107411845, LOC107433788,
LOC107430434, LOC107427561, LOC107409460, LOC107412989, LOC107412124, LOC107410413, LOC107406484, LOC107421115, LOC107405774, LOC107435341, LOC107406915, LOC107419939, LOC107423972, LOC107434570, LOC107409428, LOC107429088, LOC107411913, LOC107432484, LOC107426877, LOC107418452, LOC107431761, LOC107419049, LOC107434152, LOC107415174, LOC107417048,
LOC107418019, LOC107414657, LOC107414379, LOC107418524, LOC107416535, LOC107404627, LOC107425713, LOC107431457, LOC107405689, LOC107407303, LOC107403495, LOC107418574, LOC107429422, LOC107428215, LOC107411607, LOC107415194, LOC107403392, LOC107433132, LOC107426602, LOC107403602, TRNAR-UCG, LOC107418702, LOC107406809, LOC107434680, LOC107434408,
LOC107431560, LOC107433982, LOC107421623, LOC107433153, LOC107423791, LOC107416103, LOC107430753, LOC107431962, LOC107415446, LOC107416186, LOC107431710, LOC107415107, LOC107420056, LOC107429573, LOC107411536, LOC107412096, LOC107414086, LOC107434886, LOC107432960, LOC107406533, LOC107409170, LOC107435850, LOC107412453, LOC107420177, LOC107403983,
LOC107417998, LOC107414272, LOC107424538, LOC107413734, LOC107418058, LOC107407781, LOC107407184, LOC107425679, LOC107403560, LOC107425312, LOC107406925, LOC107421563, TRNAI-UAU, LOC107423863, LOC107434118, LOC107404101, LOC107408844, LOC107405424, LOC107422142, LOC107430314, LOC107408957, LOC107434927, LOC107419488, LOC107435525, LOC107404379,
LOC107415435, LOC107433115, LOC107419891, LOC107413171, LOC107432220, LOC107424446, LOC107415591, LOC107412057, LOC107409055, LOC107430511, LOC107418387, LOC107422780, LOC107423837, LOC107417301, LOC107406003, LOC107422950, LOC107422108, LOC107408444, LOC107408495, LOC107431262, LOC107421177, LOC107421679, LOC107418122, LOC107403653, LOC107435190,
LOC107420015, LOC107430963, LOC107407999, LOC107414997, LOC107421159, LOC107423061, LOC107423968, LOC107432351, LOC107425496, LOC107413528, LOC107429065, LOC107433894, LOC107403780, LOC107416753, LOC107421467, LOC107429909, LOC107415158, LOC107430090, LOC107403850, LOC107426632, LOC107429413, LOC107431195, LOC107427288, LOC107410540, LOC107434308,
LOC107433096, LOC107429846, LOC107407230, LOC107430695, LOC107427222, LOC107408435, LOC107410819, LOC107406961, LOC107429018, LOC107429876, LOC107422070, LOC107403433, LOC107424192, LOC107414775, LOC107409082, LOC107420769, LOC107416790, LOC107421419, LOC107415171, LOC107434671, LOC107427363, LOC107421098, LOC107430497, LOC107425370, LOC107434717,
LOC107431287, LOC107425160, LOC107421668, LOC107427862, LOC107421274, LOC107422065, LOC107417074, LOC107406756, LOC107406554, LOC107435385, LOC107421964, LOC107428606, LOC107423197, LOC107407955, LOC107415227, LOC107431966, LOC107428666, LOC107427964, LOC107434253, LOC107422786, LOC107414049, LOC107435558, LOC107412809, LOC107426598, LOC107422102,
LOC107423712, LOC107425216, LOC107434172, LOC107427886, LOC107425278, LOC107405341, LOC107416161, LOC107410629, LOC107404695, LOC107429308, LOC107408441, LOC107421068, LOC107419994, LOC107405479, LOC107413121, LOC107417997, LOC107408219, LOC107425554, LOC107407715, LOC107405400, LOC107425993, LOC107414011, LOC107428705, LOC107419060, LOC107433314,
LOC107407414, LOC107417666, LOC107419508, LOC107414765, LOC107410483, LOC107416123, LOC107435304, LOC107422883, LOC107406951, LOC107435194, LOC107419047, LOC107435981, LOC107418670, LOC107407908, LOC107426334, LOC107409228, LOC107405883, LOC107420225, LOC107415832, LOC107409604, LOC107416832, LOC107420134, LOC107421830, LOC107431900, LOC107435333,
LOC107408260, LOC107432852, LOC107416232, LOC107423840, LOC107419894, LOC107411264, LOC107425888, LOC107422197, LOC107403964, LOC107431114, LOC107420928, LOC107434109, LOC107406585, LOC107421182, LOC107419370, LOC107420674, LOC107406840, LOC107415186, LOC107425553, LOC107418873, LOC107412471, LOC107406617, LOC107405154, LOC107410316, LOC107416549,
LOC107424981, LOC107421397, LOC107403594, LOC107435978, LOC107412341, LOC107411897, LOC107429571, LOC107418314, LOC107430031, LOC107412514, LOC107435419, LOC107416263, LOC107434840, LOC107426611, LOC107406444, LOC107415367, LOC107426301, LOC107403471, LOC107433737, LOC107419369, LOC107408744, LOC107434703, LOC107431947, LOC107425193, LOC107422242,
LOC107405018, LOC107405232, LOC107415267, LOC107413992, LOC107415680, LOC107411404, LOC107424443, LOC107429899, LOC107418328, LOC107426975, LOC107435241, LOC107433719, LOC107409494, LOC107409066, LOC107424133, LOC107419638, LOC107427353, LOC107434659, LOC107407770, LOC107421013, LOC107433194, LOC107412745, LOC107420659, LOC107407302, LOC107411595,
LOC107416388, LOC107412244, LOC107407102, LOC107413783, LOC107431799, LOC107421515, LOC107431695, LOC107430035, LOC107432057, LOC107403395, LOC107404743, LOC107414248, LOC107433739, LOC107435351, LOC107413362, LOC107432354, LOC107433614, LOC107426298, LOC107426900, LOC107421934, LOC107433724, LOC107410953, LOC107415058, LOC107420092, LOC107415938,
LOC107430222, LOC107429806, LOC107428699, LOC107412450, LOC107406566, LOC107414616, LOC107432268, LOC107413905, LOC107413578, LOC107412618, LOC107407054, LOC107418054, LOC107409069, LOC107407971, LOC107412034, LOC107431636, LOC107428533, LOC107415297, LOC107419614, LOC107415687, LOC107422406, LOC107417335, LOC107421307, LOC107435824, LOC107406286,
LOC107404235, LOC107420574, LOC107422405, LOC107430591, LOC107422932, LOC107406408, LOC107425887, LOC107411149, LOC107415764, LOC107423928, LOC107435538, LOC107425852, LOC107412862, LOC107425161, LOC107423575, LOC107416274, LOC107416543, LOC107427987, LOC107406953, LOC107409204, LOC107404736, LOC107405732, LOC107426297, LOC107408460, LOC107431794,
LOC107415207, LOC107434990, LOC107430033, LOC107406821, LOC107418193, LOC107423149, LOC107435040, LOC107416972, LOC107435430, LOC107417264, LOC107431738, LOC107428505, LOC107433165, LOC107429570, LOC107407684, LOC107416778, LOC107426775, LOC107430155, LOC107418344, LOC107404659, LOC107429361, LOC107421222, LOC107418304, LOC107409850, LOC107431628,
LOC107427355, LOC107415085, LOC107413494, LOC107434007, LOC107408646, LOC107421107, LOC107430588, LOC107411569, LOC107417151, LOC107408265, LOC107408470, LOC107433504, LOC107413426, LOC107403509, LOC107428125, LOC107413458, LOC107426610, LOC107434693, LOC107407393, LOC107417670, LOC107411950, LOC107435267, LOC107435323, LOC107411161, LOC107421318,
LOC107432763, LOC107417610, LOC107416456, LOC107403754, LOC107419486, LOC107414623, LOC107406618, LOC107419930, LOC107422981, LOC107419478, LOC107424669, LOC107420588, LOC107432654, LOC107407728, LOC107422136, LOC107419288, LOC107412007, LOC107406866, LOC107408180, LOC107427727, LOC107420602, LOC107403397, LOC107415378, LOC107421414, LOC107414134,
LOC107408993, LOC107423293, LOC107409578, LOC107418447, LOC107415371, LOC107420287, LOC107428481, LOC107412075, LOC107417391, LOC107421866, LOC107417673, LOC107408812, LOC107427962, LOC107428534, LOC107408263, LOC107420328, LOC107434128, LOC107420584, LOC107407231, LOC107406412, LOC107414488, LOC107410824, LOC107428050, LOC107429820, LOC107412356,
LOC107434961, LOC107408628, LOC107403575, LOC107422224, LOC107406862, LOC107429592, LOC107432090, LOC107420053, LOC107409563, LOC107411368, LOC107418711, LOC107428712, LOC107434359, LOC107416209, LOC107413979, LOC107426855, LOC107424811, LOC107414587, LOC107432233, LOC107429992, LOC107407211, LOC107415067, LOC107430414, LOC107422785, LOC107419451,
LOC107420005, LOC107419082, LOC107417093, LOC107409631, LOC107412406, LOC107406525, LOC107433455, LOC107403682, LOC107426727, LOC107410612, LOC107411684, LOC107415439, LOC107428398, LOC107421258, LOC107427741, LOC107406419, LOC107411779, LOC107416736, LOC107430482, LOC107424285, LOC107422936, LOC107426416, LOC107418400, LOC107424860, LOC107422372,
LOC107433887, LOC107405403, LOC107419912, LOC107412587, LOC107434164, LOC107409114, LOC107420491, LOC107412429, LOC107433186, LOC107424303, LOC107412777, LOC107415031, LOC107411293, LOC107424452, LOC107429015, LOC107414774, LOC107417247, LOC107410189, LOC107429440, LOC107425453, LOC107404612, LOC107431945, LOC107408278, LOC107410777, LOC107415955,
LOC107409941, LOC107427868, LOC107435338, LOC107429572, LOC107425853, LOC107424604, LOC107409158, LOC107415438, LOC107411056, LOC107408366, LOC107412615, LOC107428810, LOC107425199, LOC107430554, LOC107403667, LOC107405151, LOC107411361, LOC107424475, LOC107424994, LOC107434248, LOC107412206, LOC107406004, LOC107416481, LOC107403518, LOC107423835,
LOC107407692, LOC107427137, LOC107423089, LOC107433951, LOC107408385, LOC107420111, LOC107403666, LOC107411517, LOC107411276, LOC107429799, LOC107435492, LOC107418519, LOC107434374, LOC107409610, LOC107429181, LOC107408826, LOC107416800, LOC107420740, LOC107420622, LOC107406006, LOC107435592, LOC107430159, LOC107423323, LOC107406806, LOC107417782,
LOC107415064, LOC107418662, LOC107420211, LOC107417036, LOC107433363, LOC107418321, LOC107428567, LOC107426257, LOC107428487, LOC107406932, LOC107419054, LOC107430412, LOC107422036, LOC107406520, LOC107404098, LOC107424403, LOC107431474, LOC107429579, LOC107405577, LOC107424172, LOC107425911, LOC107435906, LOC107424440, LOC107409210, LOC107432360,
LOC107425237, LOC107418078, LOC107422448, LOC107418557, LOC107409919, TRNAK-CUU, LOC107409698, LOC107420009, LOC107426624, LOC107426912, LOC107406980, LOC107414151, LOC107435027, LOC107415317, LOC107408443, LOC107414592, LOC107427211, LOC107435503, LOC107412559, LOC107426352, LOC107427212, LOC107415265, LOC107409094, LOC107427229, LOC107415155,
LOC107407748, LOC107414083, LOC107413759, LOC107429182, LOC107435222, LOC107410713, LOC107419162, LOC107420490, LOC107421247, LOC107420223, LOC107426382, LOC107418309, LOC107427635, LOC107417304, LOC107424015, LOC107427880, LOC107414644, LOC107407714, LOC107420546, LOC107414745, LOC107414284, LOC107430863, LOC107411934, LOC107408437, LOC107434842,
LOC107430576, LOC107429490, LOC107414878, LOC107434701, LOC107426388, LOC107411635, LOC107426056, LOC107430217, LOC107414985, LOC107434083, TRNAR-ACG, LOC107411135, LOC107433712, LOC107430312, TRNAQ-UUG, LOC107411720, LOC107410124, LOC107417108, LOC107435988, LOC107404758, LOC107432917, LOC107425994, LOC107413619, LOC107426126, LOC107403942,
LOC107409421, LOC107423142, LOC107408595, LOC107431964, LOC107408162, LOC107416210, LOC107428664, LOC107406344, LOC107419964, LOC107435482, LOC107410587, LOC107425308, LOC107425969, LOC107412035, LOC107407790, LOC107420219, LOC107407527, LOC107432055, LOC107415926, LOC107421516, LOC107418355, LOC107418809, LOC107429793, LOC107422654, LOC107426784,
LOC107412071, LOC107425267, LOC107422815, LOC107435417, LOC107419817, LOC107433049, LOC107435387, LOC107407625, LOC107421842, LOC107403669, LOC107406088, LOC107420395, LOC107421939, LOC107422682, LOC107434378, LOC107409340, LOC107406456, LOC107405139, LOC107434836, LOC107423232, LOC107427739, LOC107434727, LOC107415293, LOC107432034, LOC107408688,
LOC107417807, LOC107432176, LOC107412848, LOC107414191, LOC107411021, LOC107430746, LOC107405964, LOC107413731, LOC107418414, LOC107428005, TRNAK-UUU, LOC107403587, LOC107433525, LOC107416447, LOC107432168, LOC107415001, LOC107413623, LOC107423515, LOC107426540, LOC107413834, LOC107418464, TRNAI-AAU, LOC107415580, LOC107424177, LOC107433717,
LOC107430208, LOC107409160, LOC107423425, LOC107434056, LOC107415250, LOC107407244, LOC107413687, LOC107406931, LOC107430982, LOC107412510, LOC107426080, LOC107417550, LOC107413856, LOC107423039, LOC107404833, LOC107433983, LOC107431732, LOC107407146, LOC107429275, LOC107429407, LOC107423986, LOC107421489, LOC107414622, LOC107417790, LOC107407912,
LOC107417155, LOC107417910, LOC107403453, LOC107417924, LOC107421008, LOC107421290, LOC107414800, LOC107429574, LOC107409205, LOC107408703, LOC107432307, LOC107424074, LOC107417882, LOC107435498, LOC107422138, LOC107404216, LOC107403812, LOC107428842, LOC107424780, LOC107410870, LOC107419144, LOC107406835, LOC107434947, LOC107409400, LOC107428060,
LOC107432862, LOC107416821, LOC107408052, LOC107423595, LOC107404146, LOC107431023, LOC107404632, LOC107414777, LOC107408485, LOC107415892, LOC107429883, LOC107423314, LOC107408835, LOC107423128, LOC107406549, LOC107404747, LOC107423735, LOC107423441, LOC107431109, LOC107410562, LOC107428302, LOC107416296, LOC107419487, LOC107408928, LOC107405263,
LOC107407431, LOC107417223, LOC107424613, LOC107415564, LOC107428303, LOC107406276, LOC107430630, LOC107424094, LOC107405567, LOC107435405, LOC107427923, LOC107432490, LOC107419863, LOC107427199, LOC107422454, LOC107422607, LOC107419992, LOC107411020, LOC107419065, LOC107413980, LOC107425436, LOC107412860, LOC107414782, LOC107415476, LOC107432674,
LOC107426742, LOC107422351, LOC107435582, LOC107420172, LOC107414579, LOC107406252, LOC107418227, LOC107421103, LOC107419932, LOC107426626, LOC107434704, LOC107411786, LOC107404500, LOC107425233, LOC107409351, LOC107407764, LOC107418813, LOC107403691, LOC107424369, LOC107405988, LOC107430074, LOC107428386, LOC107417578, LOC107406271, LOC107429776,
LOC107429700, LOC107407661, LOC107426065, LOC107426750, TRNAF-GAA, LOC107432264, LOC107424237, LOC107434186, LOC107426111, LOC107423507, LOC107420604, LOC107415090, LOC107416878, LOC107420627, LOC107409677, LOC107406432, LOC107432342, LOC107429672, LOC107433721, LOC107414179, LOC107419731, LOC107405458, LOC107409449, LOC107435036, LOC107431099,
LOC107433264, LOC107411487, LOC107404979, LOC107423264, LOC107420470, LOC107422953, LOC107429607, LOC107422200, LOC107430603, LOC107423926, LOC107424822, LOC107419626, LOC107408304, LOC107415271, LOC107417637, LOC107425987, LOC107424037, LOC107432922, LOC107433368, LOC107419821, LOC107409585, LOC107406289, LOC107421697, LOC107427558, LOC107422830,
LOC107418472, LOC107412368, LOC107413072, LOC107407546, LOC107414740, LOC107405373, LOC107424407, LOC107431362, LOC107432496, LOC107403267, LOC107405223, LOC107432445, LOC107428264, LOC107407691, LOC107406702, LOC107430811, LOC107435713, LOC107413883, LOC107432241, LOC107428041, LOC107429305, LOC107407690, LOC107414609, LOC107429276, LOC107420513,
LOC107418449, LOC107423088, LOC107416806, LOC107421381, LOC107406120, LOC107406642, LOC107406850, LOC107411509, LOC107406510, LOC107415641, LOC107430452, LOC107431440, LOC107414194, LOC107418099, LOC107406834, LOC107424318, LOC107419395, LOC107418854, LOC107435609, LOC107435096, LOC107431482, LOC107413963, LOC107419093, LOC107411433, LOC107403816,
LOC107422751, LOC107404877, LOC107403386, LOC107434463, LOC107423301, TRNAM-CAU, LOC107424702, LOC107415225, LOC107423172, LOC107426559, LOC107417751, LOC107424933, LOC107406319, LOC107415927, LOC107421416, LOC107415190, LOC107422261, LOC107404975, LOC107433947, LOC107416155, LOC107432016, LOC107406845, LOC107428371, LOC107425037, LOC107412789,
LOC107416840, LOC107427350, LOC107417909, LOC107408181, LOC107425869, LOC107408218, LOC107426143, LOC107408080, LOC107434049, LOC107431783, LOC107431396, LOC107413107, LOC107418978, LOC107418159, LOC107412619, LOC107433059, LOC107410987, LOC107431419, LOC107426102, LOC107424749, LOC107416334, LOC107417658, LOC107412122, LOC107421144, LOC107410539,
LOC107428036, LOC107423403, LOC107426387, LOC107412541, LOC107416253, LOC107434884, LOC107423484, LOC107427818, LOC107429999, LOC107406771, LOC107409281, LOC107424408, LOC107434871, LOC107421711, LOC107408724, LOC107425680, LOC107435039, LOC107430611, LOC107403436, LOC107411949, LOC107428626, LOC107414009, LOC107419102, LOC107434528, LOC107407956,
LOC107433046, LOC107415798, LOC107408722, LOC107424043, LOC107434724, LOC107417711, LOC107434061, LOC107430625, LOC107424644, LOC107415793, LOC107413123, LOC107417134, LOC107412816, LOC107407990, LOC107407932, LOC107417083, LOC107423051, LOC107406843, LOC107431322, LOC107410958, LOC107426988, LOC107418935, LOC107407549, LOC107413302, LOC107403771,
LOC107416227, LOC107408825, LOC107433941, LOC107409620, LOC107416966, LOC107424815, LOC107418245, LOC107431381, LOC107435780, LOC107418540, LOC107426067, LOC107420555, LOC107433669, LOC107415554, LOC107434242, LOC107418313, LOC107432680, LOC107427308, LOC107430187, LOC107424384, LOC107408603, LOC107411043, LOC107435672, LOC107410431, LOC107411425,
LOC107431647, LOC107418631, LOC107423850, LOC107409132, LOC107420266, LOC107423924, LOC107406346, LOC107417616, LOC107429111, LOC107406335, LOC107419010, LOC107406356, LOC107403502, LOC107420570, LOC107408661, LOC107406544, LOC107416642, LOC107415329, LOC107431163, LOC107407815, LOC107428725, LOC107420587, LOC107412982, LOC107416939, LOC107420770,
LOC107428040, LOC107421054, LOC107427468, LOC107431486, LOC107408753, LOC107428498, LOC107429199, LOC107430034, LOC107414128, LOC107433685, LOC107408580, LOC107422416, LOC107432613, LOC107403939, LOC107435082, LOC107407210, LOC107423582, LOC107425973, LOC107403652, LOC107435145, LOC107429715, LOC107423887, LOC107431807, LOC107413929, LOC107435673,
LOC107419943, LOC107407425, LOC107434018, LOC107422955, LOC107410605, LOC107419490, LOC107424078, LOC107423106, LOC107408845, LOC107435243, LOC107433733, LOC107418525, LOC107419062, LOC107406027, LOC107405356, LOC107408994, LOC107417535, LOC107412493, LOC107433054, LOC107407192, LOC107428932, LOC107416557, LOC107414034, LOC107427981, LOC107423505,
LOC107405561, LOC107425314, LOC107423270, LOC107432572, LOC107425673, LOC107404716, LOC107407926, LOC107407127, LOC107405940, LOC107426146, LOC107419839, LOC107408445, LOC107412088, LOC107419006, LOC107424579, LOC107406793, LOC107432687, LOC107407844, LOC107427306, LOC107405731, LOC107421575, LOC107418782, LOC107424861, LOC107431186, LOC107415232,
LOC107415112, LOC107408089, LOC107422241, LOC107424241, LOC107418160, LOC107417785, LOC107421468, LOC107430237, LOC107416228, LOC107414174, LOC107418057, LOC107416761, LOC107417558, LOC107409543, LOC107433556, LOC107425816, LOC107425049, LOC107435786, LOC107405622, LOC107416323, LOC107414002, LOC107419545, LOC107406257, LOC107403314, LOC107424853,
LOC107428283, LOC107421373, LOC107404986, LOC107408579, LOC107431408, LOC107430037, LOC107407768, LOC107416319, LOC107433272, LOC107405010, LOC107425506, LOC107432915, LOC107428028, LOC107423800, LOC107415664, LOC107405312, LOC107414511, LOC107425197, LOC107406483, LOC107424298, LOC107406305, LOC107425979, LOC107404803, LOC107406307, LOC107406381,
LOC107408264, LOC107428023, LOC107419327, LOC107410537, LOC107428823, LOC107406746, LOC107431890, LOC107405135, LOC107423503, LOC107432047, LOC107426737, LOC107412242, LOC107422634, LOC107408627, LOC107430260, LOC107404132, LOC107431527, LOC107413534, LOC107404657, LOC107429454, LOC107418127, LOC107409134, LOC107421663, LOC107420511, LOC107420274,
LOC107424025, LOC107435788, LOC107433296, LOC107435873, LOC107435942, LOC107404887, LOC107413406, LOC107425719, LOC107416264, LOC107432130, LOC107435415, LOC107429772, LOC107429563, LOC107430313, LOC107430503, LOC107426773, LOC107411401, LOC107432091, LOC107426786, LOC107428010, LOC107426299, LOC107421053, LOC107406839, LOC107416611, LOC107407762,
LOC107416431, LOC107431765, LOC107428848, LOC107425282, LOC107408589, LOC107418213, LOC107409714, LOC107429744, LOC107403586, LOC107425717, LOC107426375, LOC107416556, LOC107415188, LOC107420114, LOC107405024, LOC107434796, LOC107423719, LOC107409182, LOC107427133, LOC107435459, LOC107434861, LOC107409457, LOC107420844, LOC107412693, LOC107406530,
LOC107432851, LOC107427963, LOC107427720, LOC107435567, LOC107405189, LOC107413135, LOC107408434, LOC107417705, LOC107420094, LOC107433611, LOC107427582, LOC107429605

Product: G-box-binding factor 1
